Acetyl-CoA biosynthesis in Anaerobutyricum hallii

Class: Metabolic intermediate biosynthesis. Proteins placed by automatic annotation (unreviewed entries).

Sub-pathway: acetyl-CoA from acetate
Step 1 of 2: acetate kinase (EC 2.7.2.1). Genes: ackA (EHLA_0798, A0A285PU52), ackA (DW833_14565, A0A414B1X8)
  acetate + ATP = acetyl phosphate + ADP [RHEA:11352]
